Protein homeostasis > autophagy > phagophore expansion
Magnolia biondii, MapMan bin assignment (PLAZA 5.0)

Identifier: 19.3.3
Parent bin: Protein homeostasis > autophagy
Child terms with annotated genes: Protein homeostasis > autophagy > phagophore expansion > ATG8-binding cargo receptor activities (11); Protein homeostasis > autophagy > phagophore expansion > ATG8/12-activating E1 protein (ATG7) (1); Protein homeostasis > autophagy > phagophore expansion > ATG12-ATG5-ATG16 conjugation system (4); Protein homeostasis > autophagy > phagophore expansion > ATG8-phosphatidylethanolamine conjugation system (7); Protein homeostasis > autophagy > phagophore expansion > membrane shuttling (13)

Protein homeostasis > autophagy > phagophore expansion > ATG8-binding cargo receptor activities (11):
MBI04_g00304_MAGBIO, MBI06_g25394_MAGBIO, MBI06_g25989_MAGBIO, MBI07_g21399_MAGBIO, MBI12_g20130_MAGBIO, MBI12_g29747_MAGBIO, MBI17_g35262_MAGBIO, MBI17_g42624_MAGBIO, MBI18_g02843_MAGBIO, MBI18_g17021_MAGBIO, MBI19_g29861_MAGBIO

Protein homeostasis > autophagy > phagophore expansion > ATG8/12-activating E1 protein (ATG7) (1):
MBI06_g25992_MAGBIO

Protein homeostasis > autophagy > phagophore expansion > ATG12-ATG5-ATG16 conjugation system (4):
- MBI02_g01118_MAGBIO
- MBI06_g30602_MAGBIO
- MBI10_g14637_MAGBIO
- MBI10_g35388_MAGBIO

Protein homeostasis > autophagy > phagophore expansion > ATG8-phosphatidylethanolamine conjugation system (7):
MBI02_g21888_MAGBIO, MBI04_g03672_MAGBIO, MBI04_g41912_MAGBIO, MBI14_g24033_MAGBIO, MBI15_g08971_MAGBIO, MBI18_g06099_MAGBIO, MBI18_g09621_MAGBIO

Protein homeostasis > autophagy > phagophore expansion > membrane shuttling (13):
- MBI17_g07970_MAGBIO
- MBI02_g17325_MAGBIO
- MBI15_g31029_MAGBIO
- MBI03_g37948_MAGBIO
- MBI19_g13520_MAGBIO
- MBI11_g39905_MAGBIO
- MBI19_g44803_MAGBIO
- MBI18_g07589_MAGBIO
- MBI18_g15332_MAGBIO
- MBI02_g18407_MAGBIO
- MBI18_g28250_MAGBIO
- MBI15_g26078_MAGBIO
- MBI18_g24130_MAGBIO
